1-deoxy-D-xylulose 5-phosphate biosynthesis in Lentzea fradiae

Class: Metabolic intermediate biosynthesis. Proteins placed by automatic annotation (unreviewed entries).

Sub-pathway: 1-deoxy-D-xylulose 5-phosphate from D-glyceraldehyde 3-phosphate and pyruvate
Step 1 of 1: 1-deoxy-D-xylulose-5-phosphate synthase (EC 2.2.1.7). Genes: dxs (SAMN05216553_11580, A0A1G7ZAR9), dxs (SAMN05216553_116204, A0A1G8A099)
  D-glyceraldehyde 3-phosphate + pyruvate + H(+) = 1-deoxy-D-xylulose 5-phosphate + CO2 [RHEA:12605]
